Amino acid metabolism > serine group amino acid biosynthesis > cysteine > serine O-acetyltransferase (SAT)
Physcomitrium patens, MapMan bin assignment (MapMan store resource 542)

Identifier: 4.4.2.1
Parent bin: Amino acid metabolism > serine group amino acid biosynthesis > cysteine

Genes assigned to this bin (5):
pp3c20_3500v3.1, pp3c23_17150v3.1, pp3c24_14040v3.1, pp3c8_18470v3.1, pp3c23_21600v3.1
